MapMan bin: RNA processing > RNA modification > mRNA methylation > N6-methyladenosine demethylation
Species: Cucumis sativus
Database: MapMan bin assignment (MapMan store resource 536)
Identifier: 16.2.5.3
Parent bin: RNA processing > RNA modification > mRNA methylation
Child terms with annotated genes: RNA processing > RNA modification > mRNA methylation > N6-methyladenosine demethylation > demethylase (ALKBH9) (1); RNA processing > RNA modification > mRNA methylation > N6-methyladenosine demethylation > demethylase (ALKBH10) (1)

RNA processing > RNA modification > mRNA methylation > N6-methyladenosine demethylation > demethylase (ALKBH9) (1):
- csav3_6g047040

RNA processing > RNA modification > mRNA methylation > N6-methyladenosine demethylation > demethylase (ALKBH10) (1):
csav3_7g028530
